MapMan bin: Protein biosynthesis > ribosome biogenesis > large ribosomal subunit (LSU) > LSU processome > 60S ribosomal subunit cytoplasmic maturation > ribosome assembly GTPase (LSG1)
Species: Durio zibethinus
Database: MapMan bin assignment (PLAZA 5.0)
Identifier: 17.1.2.2.3.1
Parent bin: Protein biosynthesis > ribosome biogenesis > large ribosomal subunit (LSU) > LSU processome > 60S ribosomal subunit cytoplasmic maturation

Genes assigned to this bin (1):
- Duzib168G1815
